# Protein homeostasis > autophagy > initiation complex > accessory component ATG13

Organism: Coffea canephora
Source: MapMan bin assignment (PLAZA 5.0)

Genes assigned to this bin (2):
- Cc07_g17430
- Cc02_g00570

Identifier: 19.3.1.2
Parent bin: Protein homeostasis > autophagy > initiation complex
